MapMan bin: Protein translocation > chloroplast > outer envelope TOC translocation system
Species: Cucumis sativus L.
Database: MapMan bin assignment (PLAZA 5.0)
Identifier: 23.1.2
Parent bin: Protein translocation > chloroplast
Child terms with annotated genes: Protein translocation > chloroplast > outer envelope TOC translocation system > translocation channel (Toc75-III) (1); Protein translocation > chloroplast > outer envelope TOC translocation system > receptor GTPase (Toc90/120/132/159) (3); Protein translocation > chloroplast > outer envelope TOC translocation system > receptor GTPase (Toc33/Toc34) (1); Protein translocation > chloroplast > outer envelope TOC translocation system > preprotein receptor (Toc64-III) (1); Protein translocation > chloroplast > outer envelope TOC translocation system > regulatory factor (Toc12) (2); Protein translocation > chloroplast > outer envelope TOC translocation system > regulatory kinase (KOG1) (1)

Protein translocation > chloroplast > outer envelope TOC translocation system > translocation channel (Toc75-III) (1):
- CsaV3_1G034510

Protein translocation > chloroplast > outer envelope TOC translocation system > receptor GTPase (Toc90/120/132/159) (3):
- CsaV3_2G003230
- CsaV3_4G000680
- CsaV3_7G000870

Protein translocation > chloroplast > outer envelope TOC translocation system > receptor GTPase (Toc33/Toc34) (1):
CsaV3_3G000780

Protein translocation > chloroplast > outer envelope TOC translocation system > preprotein receptor (Toc64-III) (1):
CsaV3_1G004380

Protein translocation > chloroplast > outer envelope TOC translocation system > regulatory factor (Toc12) (2):
- CsaV3_3G032720
- CsaV3_3G032730

Protein translocation > chloroplast > outer envelope TOC translocation system > regulatory kinase (KOG1) (1):
CsaV3_3G046340
